Myo-inositol degradation into D-glucuronate in Aaosphaeria arxii CBS 175.79

Class: Polyol metabolism. Proteins placed by automatic annotation (unreviewed entries).

Sub-pathway: D-glucuronate from myo-inositol
Step 1 of 1: inositol oxygenase (EC 1.13.99.1). Genes: BU24DRAFT_431820 (A0A6A5XVC6)
  myo-inositol + O2 = D-glucuronate + H2O + H(+) [RHEA:23696]
